Acetyl-CoA biosynthesis in Methylobacterium nonmethylotrophicum

Class: Metabolic intermediate biosynthesis. Proteins placed by automatic annotation (unreviewed entries).

Sub-pathway: acetyl-CoA from acetate
Step 1 of 2: acetate kinase (EC 2.7.2.1). Genes: ackA (EU555_18995, A0A4Z0NMT6), ackA (EU555_13365, A0A4Z0NPQ6)
  acetate + ATP = acetyl phosphate + ADP [RHEA:11352]
